A KEGG organism pathway
Organism: Microcella daejeonensis (Prokaryotes > Bacteria > Actinomycetota > Microcella)
Derived from the reference map by orthology, which does not show that the pathway is active here.

Reactions
1D-myo-Inositol 3-phosphate => myo-Inositol. 1D-myo-Inositol 3-phosphate + H2O <=> myo-Inositol + Orthophosphate (R01187, EC 3.1.3.25). Catalysed by myo-inositol-1(or 4)-monophosphatase: OVN18_03310.
Inositol 1-phosphate => myo-Inositol. Inositol 1-phosphate + H2O <=> myo-Inositol + Orthophosphate (R01185, EC 3.1.3.25). Catalysed by myo-inositol-1(or 4)-monophosphatase: OVN18_03310.
3-Oxopropanoate => Acetyl-CoA. 3-Oxopropanoate + CoA + NAD+ <=> Acetyl-CoA + CO2 + NADH + H+ (R00705, EC 1.2.1.18, 1.2.1.27). Catalysed by malonate-semialdehyde dehydrogenase (acetylating) / methylmalonate-semialdehyde dehydrogenase: OVN18_08435.
3-Oxopropanoate => Acetyl-CoA. 3-Oxopropanoate + CoA + NADP+ <=> Acetyl-CoA + CO2 + NADPH + H+ (R00706, EC 1.2.1.18). Catalysed by malonate-semialdehyde dehydrogenase (acetylating) / methylmalonate-semialdehyde dehydrogenase: OVN18_08435.
Glycerone phosphate => D-Glyceraldehyde 3-phosphate. D-Glyceraldehyde 3-phosphate <=> Glycerone phosphate (R01015, EC 5.3.1.1). Catalysed by triosephosphate isomerase (TIM): tpiA (OVN18_11975).
myo-Inositol 4-phosphate => myo-Inositol. myo-Inositol 4-phosphate + H2O <=> myo-Inositol + Orthophosphate (R01186, EC 3.1.3.25). Catalysed by myo-inositol-1(or 4)-monophosphatase: OVN18_03310.

This pathway is Inositol phosphate metabolism - Microcella daejeonensis.
KEGG pathway mdb00562
Class: Metabolism > Carbohydrate metabolism
